Organism: Lotus japonicus
Source: MapMan bin assignment (MapMan store resource 543)

Genes assigned to this bin (2):
- lotjagi1g1v0633100
- lotjagi5g1v0349400

MapMan bin: Chromatin organisation > post-translational histone modification > histone methylation > lysine methylation > histone H3K9 methylation > histone H3K9 methyltransferase (KYP)
Identifier: 12.3.1.1.8.1
Parent bin: Chromatin organisation > post-translational histone modification > histone methylation > lysine methylation > histone H3K9 methylation
